Pathway: Vitamin B6 metabolism - Chamaea fasciata (wrentit)
KEGG pathway cfai00750
Organism: Chamaea fasciata (wrentit) (Eukaryotes > Animals > Birds > Passeriformes)
Projected from a reference pathway through KEGG orthologs, so not all of it need apply to this organism.
Only part of this genome's gene assignments is listed here.
Class: Metabolism > Metabolism of cofactors and vitamins

[Reactions]
* 2-Oxo-3-hydroxy-4-phosphobutanoate <=> O-Phospho-4-hydroxy-L-threonine. O-Phospho-4-hydroxy-L-threonine + 2-Oxoglutarate <=> 2-Oxo-3-hydroxy-4-phosphobutanoate + L-Glutamate (R05085, EC 2.6.1.52). Catalysed by phosphoserine aminotransferase: PSAT1 (136288514).
* Pyridoxal => Pyridoxal phosphate. ATP + Pyridoxal <=> ADP + Pyridoxal phosphate (R00174, EC 2.7.1.35). Catalysed by pyridoxine kinase: PDXK (136285646).
* Pyridoxal phosphate => Pyridoxal. Pyridoxal phosphate + H2O <=> Pyridoxal + Orthophosphate (R00173, EC 3.1.3.74). Catalysed by pyridoxal phosphatase: PDXP (136290287); pyridoxal phosphate phosphatase PHOSPHO2: PHOSPHO2 (136293331).
* Pyridoxal => 4-Pyridoxate. Pyridoxal + Oxygen + H2O <=> 4-Pyridoxate + Hydrogen peroxide (R01709, EC 1.2.3.1). Catalysed by aldehyde oxidase: AOX1 (136293197).
* Pyridoxine => Pyridoxine phosphate. ATP + Pyridoxine <=> ADP + Pyridoxine phosphate (R01909, EC 2.7.1.35). Catalysed by pyridoxine kinase: PDXK.
* Pyridoxine phosphate => Pyridoxine. Pyridoxine + Orthophosphate <=> Pyridoxine phosphate + H2O (R01911, EC 3.1.3.74). Catalysed by pyridoxal phosphatase: PDXP; pyridoxal phosphate phosphatase PHOSPHO2: PHOSPHO2.
* Pyridoxamine => Pyridoxamine phosphate. ATP + Pyridoxamine <=> ADP + Pyridoxamine phosphate (R02493, EC 2.7.1.35). Catalysed by pyridoxine kinase: PDXK.
* Pyridoxamine phosphate => Pyridoxamine. Pyridoxamine + Orthophosphate <=> Pyridoxamine phosphate + H2O (R02494, EC 3.1.3.74). Catalysed by pyridoxal phosphatase: PDXP; pyridoxal phosphate phosphatase PHOSPHO2: PHOSPHO2.
